# Quorum sensing - Atopobium sp. oral taxon 416
KEGG pathway atb02024
Organism: Atopobium sp. oral taxon 416 (Prokaryotes > Bacteria > Actinomycetota > Atopobium)
Derived from the reference map by orthology, which does not show that the pathway is active here.
Class: Cellular Processes > Cellular community - prokaryotes

[Interactions and regulation (reference wiring, genes placed by orthology)]
  J4859_07030 [luxS] is linked to R-THMF (relation type not given).

[Genes]
  J4859_07030: S-ribosylhomocysteine lyase [K07173; EC 4.4.1.21]
  J4859_11440: anthranilate synthase component I family protein [K01657; EC 4.1.3.27]
  J4859_11435: aminodeoxychorismate/anthranilate synthase component II [K01658; EC 4.1.3.27]
  J4859_07120: 3-deoxy-7-phosphoheptulonate synthase [K01626; EC 2.5.1.54]
  J4859_07175: ABC transporter substrate-binding protein [K01999]
  J4859_07180: branched-chain amino acid ABC transporter permease [K01997]
  J4859_07185: branched-chain amino acid ABC transporter permease [K01998]
  J4859_07190: ABC transporter ATP-binding protein [K01995]
  J4859_07195: ABC transporter ATP-binding protein [K01996]
  J4859_01720: peptide ABC transporter substrate-binding protein [K15580]
  J4859_01725: ABC transporter permease [K15581]
  J4859_01730: ABC transporter permease [K15582]
  J4859_01735: ABC transporter ATP-binding protein [K15583]
  J4859_01740: ABC transporter ATP-binding protein [K10823]
  J4859_11940: ABC transporter substrate-binding protein [K02035]
  J4859_11800: ABC transporter permease [K02033]
  J4859_11935: ABC transporter permease [K02033]
  J4859_11795: dipeptide/oligopeptide/nickel ABC transporter permease/ATP-binding protein [K02031]
  J4859_11930: ABC transporter permease [K02034]
  J4859_11925: ABC transporter ATP-binding protein [K02031]
  J4859_11790: ABC transporter ATP-binding protein [K02032]
  J4859_11920: dipeptide ABC transporter ATP-binding protein [K02032]
  J4859_00100: YidC/Oxa1 family membrane protein insertase [K03217]
  secE (J4859_01240): preprotein translocase subunit SecE [K03073]
  secG (J4859_11735): preprotein translocase subunit SecG [K03075]
  secY (J4859_02230): preprotein translocase subunit SecY [K03076]
  secA (J4859_14670): preprotein translocase subunit SecA [K03070; EC 7.4.2.8]
  ftsY (J4859_07465): signal recognition particle-docking protein FtsY [K03110]
  ffh (J4859_07470): signal recognition particle protein [K03106; EC 3.6.5.4]
